# Protein homeostasis > ubiquitin-proteasome system > ubiquitin-fold protein deconjugation > ubiquitin deconjugation > UBP deubiquitinase activities > deubiquitinase (UBP6-7)

Organism: Vanilla planifolia
Source: MapMan bin assignment (PLAZA 5.0)

Genes assigned to this bin (1):
- HPP92_005519

Identifier: 19.2.3.1.1.4
Parent bin: Protein homeostasis > ubiquitin-proteasome system > ubiquitin-fold protein deconjugation > ubiquitin deconjugation > UBP deubiquitinase activities
